Transport, Mitochondrial in Xanthomonas phaseoli pv. manihotis str. CIO151
Subsystem of Xam_BiGG_full_media (davidoctaviobotero/Xpm_metabolic_model), a genome-scale metabolic model of Xanthomonas phaseoli pv. manihotis str. CIO151. It holds 4 reactions and 2 genes.
The model file names no subsystems; reactions are grouped by the subsystem or pathway that their identifiers have in BiGG, VMH, KEGG or MetaCyc, so a group may be only a fragment of its pathway.

reaction | equation | compartment | EC | gene rule | PMID
Glycine mitochondrial transport via proton symport | Glycine [extracellular space] + H+ [extracellular space] ⇌ Glycine [cytosol] + H+ [cytosol] | several | - | 1185660.4.peg.604 | -
Lysine mitochondrial transport via proton symport | H+ [extracellular space] + L-Lysine [cytosol] ⇌ L-Lysine [extracellular space] + H+ [cytosol] | several | - | 1185660.4.peg.2865 | -
Serine mitochondrial transport via proton symport | H+ [extracellular space] + L-Serine [extracellular space] ⇌ L-Serine [cytosol] + H+ [cytosol] | several | - | 1185660.4.peg.604 | -
Tryptophan mitochondrial transport via proton symport | L-Tryptophan [extracellular space] + H+ [extracellular space] → H+ [cytosol] + L-Tryptophan [cytosol] | several | - | unknown gene | -